# RNA processing > mRNA silencing > miRNA pathway > miRNA nuclear export factor (HASTY)

Organism: Secale cereale
Source: MapMan bin assignment (PLAZA 5.0)

Genes assigned to this bin (1):
- GWHGASIY014867

Identifier: 16.9.2.5
Parent bin: RNA processing > mRNA silencing > miRNA pathway
